Fatty acid beta-oxidation in Chryseobacterium soli

Class: Lipid metabolism. Proteins placed by automatic annotation (unreviewed entries).

Member: 3-hydroxyacyl-CoA dehydrogenase (EC 1.1.1.35). Genes: IW15_19905 (A0A086A1N4)
  a (3S)-3-hydroxyacyl-CoA + NAD(+) = a 3-oxoacyl-CoA + NADH + H(+) [RHEA:22432]
